Pathway: Glycosylphosphatidylinositol (GPI)-anchor biosynthesis - Eutypa lata
KEGG pathway ela00563
Organism: Eutypa lata (Eukaryotes > Fungi > Ascomycetes > Sordariomycetes)
Projected from a reference pathway through KEGG orthologs, so not all of it need apply to this organism.
Only part of this genome's gene assignments is listed here.
Class: Metabolism > Glycan biosynthesis and metabolism

## Reactions
* 1-Phosphatidyl-D-myo-inositol => (GlcNAc)1 (Ino-P)1. UDP-N-acetyl-D-glucosamine + 1-Phosphatidyl-D-myo-inositol <=> UDP + G00143 (R05916, EC 2.4.1.198). Catalysed by phosphatidylinositol N-acetylglucosaminyltransferase subunit A: UCREL1_4899; phosphatidylinositol N-acetylglucosaminyltransferase subunit C: UCREL1_7669.
* (GlcNAc)1 (Ino-P)1 => (GlcN)1 (Ino-P)1. G00143 + H2O <=> G00144 + Acetate (R05917, EC 3.5.1.89). Catalysed by N-acetylglucosaminylphosphatidylinositol deacetylase: UCREL1_6684.
* (GlcN)1 (Ino(acyl)-P)1 => (GlcN)1 (Ino(acyl)-P)1 (Man)1. Dolichyl phosphate D-mannose + G00145 <=> Dolichyl phosphate + G00146 (R05919, EC 2.4.1.-). Catalysed by GPI mannosyltransferase 1 subunit M: UCREL1_1454.
* (GlcN)1 (Ino(acyl)-P)1 (Man)2 <=> (GlcN)1 (Ino(acyl)-P)1 (Man)2 (EtN)1 (P)1. G13128 + Phosphatidylethanolamine <=> G00148 + 1,2-Diacyl-sn-glycerol (R12351, EC 2.7.-.-). Catalysed by GPI ethanolamine phosphate transferase 1: UCREL1_10017.
* (GlcN)1 (Ino(acyl)-P)1 (Man)3 (EtN)2 (P)2 => (GlcN)1 (Ino(acyl)-P)1 (Man)3 (EtN)3 (P)3. Phosphatidylethanolamine + G13044 <=> 1,2-Diacyl-sn-glycerol + G13152 (R12702, EC 2.7.-.-). Catalysed by ethanolamine phosphate transferase 2 subunit G: UCREL1_1746.
* C22963 => C22964. C22963 + H2O <=> C22964 + Unsaturated fatty acid (R13394, EC 3.1.1.-). Catalysed by post-GPI attachment to proteins factor 3: UCREL1_1715.
* (GlcN)1 (Ino(acyl)-P)1 (Man)4 (EtN)2 (P)2 + Phosphatidylethanolamine => (GlcN)1 (Ino(acyl)-P)1 (Man)4 (EtN)3 (P)3. Phosphatidylethanolamine + G00141 <=> 1,2-Diacyl-sn-glycerol + G00151 (R05924, EC 2.7.-.-). Catalysed by ethanolamine phosphate transferase 2 subunit G: UCREL1_1746.
* C22966 => C22967. C22966 + H2O <=> C22967 + Unsaturated fatty acid (R13395, EC 3.1.1.-). Catalysed by post-GPI attachment to proteins factor 3: UCREL1_1715.
* Cerotoyl-CoA + C22967 => C22968. C22967 + Cerotoyl-CoA <=> C22968 + CoA (R13397). Catalysed by membrane-bound O-acyltransferase GUP1_2: UCREL1_1209.

## Other genes on the map
* UCREL1_1994: putative gpi-anchor transamidase precursor protein [K05290]
* UCREL1_11077: putative phosphatidylinositol-glycan biosynthesis class s protein [K05291]
